A KEGG organism pathway
Organism: Ottowia sp. oral taxon 894 (Prokaryotes > Bacteria > Betaproteobacteria > Ottowia)
Derived from the reference map by orthology, which does not show that the pathway is active here.

Reactions:
L-Asparaginyl-tRNA(Asn) => L-Aspartyl-tRNA(Asn). L-Asparaginyl-tRNA(Asn) + L-Glutamate + Orthophosphate + ADP <=> L-Aspartyl-tRNA(Asn) + L-Glutamine + ATP + H2O (R04212, EC 6.3.5.6). Catalysed by aspartyl-tRNA(Asn)/glutamyl-tRNA(Gln) amidotransferase subunit A: ADJ79_06620, ADJ79_06775; aspartyl-tRNA(Asn)/glutamyl-tRNA(Gln) amidotransferase subunit B: gatB (ADJ79_06615); aspartyl-tRNA(Asn)/glutamyl-tRNA(Gln) amidotransferase subunit C: ADJ79_06625.
Glutaminyl-tRNA => L-Glutamyl-tRNA(Gln). Glutaminyl-tRNA + L-Glutamate + Orthophosphate + ADP <=> L-Glutamyl-tRNA(Gln) + L-Glutamine + ATP + H2O (R03905, EC 6.3.5.7). Catalysed by aspartyl-tRNA(Asn)/glutamyl-tRNA(Gln) amidotransferase subunit A: ADJ79_06620, ADJ79_06775; aspartyl-tRNA(Asn)/glutamyl-tRNA(Gln) amidotransferase subunit B: gatB; aspartyl-tRNA(Asn)/glutamyl-tRNA(Gln) amidotransferase subunit C: ADJ79_06625.
L-Glutamate => L-Glutamyl-tRNA(Glu). tRNA(Glu) + L-Glutamate + ATP <=> L-Glutamyl-tRNA(Glu) + Diphosphate + AMP (R05578, EC 6.1.1.17). Catalysed by glutamyl-tRNA synthetase: ADJ79_06405.

Other genes on the map:
ADJ79_01335: tRNA-Ala [K14218]
ADJ79_06410: tRNA-Ala [K14218]
ADJ79_07785: tRNA-Ala [K14218]
ADJ79_07810: tRNA-Ala [K14218]
ADJ79_07835: tRNA-Ala [K14218]
ADJ79_00490: tRNA-Arg [K14219]
ADJ79_00650: tRNA-Arg [K14219]
ADJ79_08115: tRNA-Arg [K14219]
ADJ79_08590: tRNA-Arg [K14219]
ADJ79_11240: tRNA-Asn [K14220]
ADJ79_06420: tRNA-Asp [K14221]
ADJ79_01965: tRNA-Cys [K14222]
ADJ79_07620: tRNA-Gln [K14223]
ADJ79_06415: tRNA-Glu [K14224]
ADJ79_01840: tRNA-Gly [K14225]
ADJ79_01955: tRNA-Gly [K14225]
ADJ79_01960: tRNA-Gly [K14225]
ADJ79_06035: tRNA-Gly [K14225]
ADJ79_03035: tRNA-His [K14226]
ADJ79_06130: tRNA-His [K14226]
ADJ79_07780: tRNA-Ile [K14227]
ADJ79_07805: tRNA-Ile [K14227]
ADJ79_07830: tRNA-Ile [K14227]
ADJ79_01575: tRNA-Leu [K14228]
ADJ79_08660: tRNA-Leu [K14228]
ADJ79_09565: tRNA-Leu [K14228]
ADJ79_10135: tRNA-Leu [K14228]
ADJ79_01550: tRNA-Lys [K14229]
ADJ79_01800: tRNA-Lys [K14229]
ADJ79_05135: tRNA-Met [K14230]
ADJ79_06825: tRNA-Met [K14230]
ADJ79_07520: tRNA-Met [K14230]
ADJ79_04690: tRNA-Phe [K14231]
ADJ79_00655: tRNA-Pro [K14232]
ADJ79_03790: tRNA-Pro [K14232]
ADJ79_09995: tRNA-Pro [K14232]
ADJ79_01340: tRNA-Ser [K14233]
ADJ79_04760: tRNA-Ser [K14233]
ADJ79_06050: tRNA-Ser [K14233]
ADJ79_11045: tRNA-Ser [K14233]
ADJ79_00505: tRNA-Thr [K14234]
ADJ79_06030: tRNA-Thr [K14234]
ADJ79_07700: tRNA-Thr [K14234]
ADJ79_08310: tRNA-Thr [K14234]
ADJ79_06020: tRNA-Trp [K14235]
ADJ79_06040: tRNA-Tyr [K14236]
ADJ79_03045: tRNA-Val [K14237]
ADJ79_09135: tRNA-Val [K14237]
ADJ79_09490: tRNA-Val [K14237]

The pathway described above: Aminoacyl-tRNA biosynthesis - Ottowia sp. oral taxon 894
KEGG pathway oto00970
Class: Genetic Information Processing > Translation
